Pathway: Linoleic acid metabolism - Trichechus manatus latirostris (Florida manatee)
KEGG pathway tmu00591
Organism: Trichechus manatus latirostris (Florida manatee) (Eukaryotes > Animals > Mammals > other Eutheria)
The steps and any description are KEGG's general ones. This genome's genes are matched to them by orthology.
Class: Metabolism > Lipid metabolism

Reactions:
- Phosphatidylcholine => Linoleate. Phosphatidylcholine + H2O <=> 1-Acyl-sn-glycero-3-phosphocholine + Linoleate (R07064, EC 3.1.1.4). Catalysed by secretory phospholipase A2: 101340958, 101345796, PLA2G2D (101346575), PLA2G2E (101346825), PLA2G12A (101348013), PLA2G2C (101350719), PLA2G2F (101350972), PLA2G5 (101351238), PLA2G2A (101351497), PLA2G12B (101357063), PLA2G3 (101358673), PLA2G1B (101359028); phospholipase B1, membrane-associated: PLB1 (101361095); cytosolic phospholipase A2: PLA2G4A (101345270), PLA2G4B (101352550), PLA2G4D (101353066), PLA2G4E (101354943), PLA2G4F (101355199); calcium-independent phospholipase A2: PLA2G6 (101345872); HRAS-like suppressor 3: PLAAT3 (101358172).
- Linoleate => (9Z,11E)-(13S)-13-Hydroperoxyoctadeca-9,11-dienoic acid. Linoleate + Oxygen <=> (9Z,11E)-(13S)-13-Hydroperoxyoctadeca-9,11-dienoic acid (R03626, EC 1.13.11.33). Catalysed by arachidonate 15-lipoxygenase: 101359454.
- Linoleate => 9(10)-EpOME. Linoleate + Oxygen + NADPH + H+ <=> 9(10)-EpOME + NADP+ + H2O (R07055, EC 1.14.14.1, 1.14.14.-). Catalysed by cytochrome P450 family 1 subfamily A2: 101359541; cytochrome P450 family 2 subfamily C: 101340781, 101346446, 101346874, 101350013, 101350258; cytochrome P450 family 2 subfamily E1: 101343596, 101344375; cytochrome P450 family 2 subfamily J: 101350163.
- Linoleate => 12(13)-EpOME. Linoleate + Oxygen + NADPH + H+ <=> 12(13)-EpOME + NADP+ + H2O (R07056, EC 1.14.14.1, 1.14.14.-). Catalysed by cytochrome P450 family 1 subfamily A2: 101359541; cytochrome P450 family 2 subfamily C: 101340781, 101346446, 101346874, 101350013, 101350258; cytochrome P450 family 2 subfamily E1: 101343596, 101344375; cytochrome P450 family 2 subfamily J: 101350163.
